A KEGG organism pathway
Organism: Methanospirillum hungatei (Prokaryotes > Archaea > Methanobacteriota > Methanospirillum)
Derived from the reference map by orthology, which does not show that the pathway is active here.

Reaction sequence 1 (genes listed for only part of it):
Step 1: Glycine + NAD+ => ADP-5-ethyl-4-methylthiazole-2-carboxylate. NAD+ + Glycine + Hydrogen sulfide <=> Nicotinamide + ADP-5-ethyl-4-methylthiazole-2-carboxylate + 3 H2O (R12026, EC 2.4.2.59). Catalysed by sulfide-dependent adenosine diphosphate thiazole synthase: Mhun_1935.
Step 2: ADP-5-ethyl-4-methylthiazole-2-carboxylate => 2-(2-Carboxy-4-methylthiazol-5-yl)ethyl phosphate. Reaction R10711. No gene is listed for this step.
Step 3: New starting compound: Aminoimidazole ribotide => 4-Amino-2-methyl-5-(phosphooxymethyl)pyrimidine. Aminoimidazole ribotide + S-Adenosyl-L-methionine <=> 4-Amino-2-methyl-5-(phosphooxymethyl)pyrimidine + 5'-Deoxyadenosine + L-Methionine + Formate + CO (R03472, EC 4.1.99.17). Catalysed by phosphomethylpyrimidine synthase: Mhun_1149, Mhun_1712, Mhun_2459.
Step 4: 4-Amino-2-methyl-5-(phosphooxymethyl)pyrimidine => 4-Amino-5-hydroxymethyl-2-methylpyrimidine diphosphate. ATP + 4-Amino-2-methyl-5-(phosphooxymethyl)pyrimidine <=> ADP + 4-Amino-5-hydroxymethyl-2-methylpyrimidine diphosphate (R04509, EC 2.7.4.7). Catalysed by hydroxymethylpyrimidine/phosphomethylpyrimidine kinase: Mhun_1140.
Step 5: 4-Amino-5-hydroxymethyl-2-methylpyrimidine diphosphate + 2-(2-Carboxy-4-methylthiazol-5-yl)ethyl phosphate => Thiamin monophosphate. 4-Amino-5-hydroxymethyl-2-methylpyrimidine diphosphate + 2-(2-Carboxy-4-methylthiazol-5-yl)ethyl phosphate <=> Thiamin monophosphate + Diphosphate + CO2 (R10712, EC 2.5.1.3). Catalysed by thiamine-phosphate pyrophosphorylase: Mhun_1934; thiamine-phosphate diphosphorylase: Mhun_1490.
Step 6: Thiamin monophosphate => Thiamin diphosphate. ATP + Thiamin monophosphate <=> ADP + Thiamin diphosphate (R00617, EC 2.7.4.16). Catalysed by thiamine-monophosphate kinase: Mhun_2605.

Reaction sequence 2:
Step 1: 5-(2-Hydroxyethyl)-4-methylthiazole => 4-Methyl-5-(2-phosphooxyethyl)thiazole. ATP + 5-(2-Hydroxyethyl)-4-methylthiazole <=> ADP + 4-Methyl-5-(2-phosphooxyethyl)thiazole (R04448, EC 2.7.1.50). Catalysed by hydroxyethylthiazole kinase: Mhun_2217.
Step 2: New starting compound: 4-Amino-5-hydroxymethyl-2-methylpyrimidine => 4-Amino-2-methyl-5-(phosphooxymethyl)pyrimidine. ATP + 4-Amino-5-hydroxymethyl-2-methylpyrimidine <=> ADP + 4-Amino-2-methyl-5-(phosphooxymethyl)pyrimidine (R03471, EC 2.7.1.49). Catalysed by hydroxymethylpyrimidine/phosphomethylpyrimidine kinase: Mhun_1140.
Step 3: 4-Amino-2-methyl-5-(phosphooxymethyl)pyrimidine => 4-Amino-5-hydroxymethyl-2-methylpyrimidine diphosphate. Reaction R04509 (Mhun_1140), as in step 4 of reaction sequence 1.
Step 4: 4-Amino-5-hydroxymethyl-2-methylpyrimidine diphosphate + 4-Methyl-5-(2-phosphooxyethyl)thiazole => Thiamin monophosphate. 4-Amino-5-hydroxymethyl-2-methylpyrimidine diphosphate + 4-Methyl-5-(2-phosphooxyethyl)thiazole <=> Diphosphate + Thiamin monophosphate (R03223, EC 2.5.1.3). Catalysed by thiamine-phosphate pyrophosphorylase: Mhun_1934; thiamine-phosphate diphosphorylase: Mhun_1490.

Further reactions:
* Adenylyl-[sulfur-carrier protein] => Thiocarboxy-[sulfur-carrier protein]. [Enzyme]-S-sulfanylcysteine + Adenylyl-[sulfur-carrier protein] + Reduced acceptor <=> AMP + Thiocarboxy-[sulfur-carrier protein] + [Enzyme]-cysteine + Acceptor (R07461, EC 2.8.1.4). Catalysed by tRNA uracil 4-sulfurtransferase: Mhun_0070, Mhun_2184.
* Thiamin monophosphate => Thiamine. Thiamin monophosphate + H2O <=> Thiamine + Orthophosphate (R02135, EC 3.1.3.100). Catalysed by ribosome biogenesis GTPase / thiamine phosphate phosphatase: Mhun_1285.
* Thiamin diphosphate => Thiamin monophosphate. Thiamin diphosphate + H2O <=> Thiamin monophosphate + Orthophosphate (R00615, EC 3.6.1.15, 3.6.1.-). Catalysed by nucleoside-triphosphatase: Mhun_2012; ribosome biogenesis GTPase / thiamine phosphate phosphatase: Mhun_1285.
* Thiamin diphosphate => Thiamin triphosphate. Thiamin diphosphate + ADP <=> Thiamin triphosphate + AMP (R11319, EC 2.7.4.3). Catalysed by adenylate kinase: Mhun_2229.
* [Enzyme]-cysteine + L-Cysteine => [Enzyme]-S-sulfanylcysteine. [Enzyme]-cysteine + L-Cysteine <=> [Enzyme]-S-sulfanylcysteine + L-Alanine (R07460, EC 2.8.1.7). Catalysed by cysteine desulfurase: Mhun_2213.

The pathway described above: Thiamine metabolism - Methanospirillum hungatei
KEGG pathway mhu00730
Class: Metabolism > Metabolism of cofactors and vitamins

Modules complete in this genome:
* Thiamine biosynthesis, archaea, AIR (+ NAD+) => TMP/TPP (M00896)
* Thiamine salvage pathway, HMP/HET => TMP (M00899)
